Molybdopterin biosynthesis in Leucosporidium creatinivorum

Class: Cofactor biosynthesis. Proteins placed by automatic annotation (unreviewed entries).

Member: molybdopterin molybdotransferase (EC 2.10.1.1); molybdopterin adenylyltransferase (EC 2.7.7.75). Genes: BCR35DRAFT_308580 (A0A1Y2E274)
  adenylyl-molybdopterin + molybdate = Mo-molybdopterin + AMP + H(+) [RHEA:35047]
  molybdopterin + ATP + H(+) = adenylyl-molybdopterin + diphosphate [RHEA:31331]
Member: cyclic pyranopterin monophosphate synthase (EC 4.6.1.17); GTP 3',8-cyclase (EC 4.1.99.22). Genes: BCR35DRAFT_326281 (A0A1Y2ELM5)
  (8S)-3',8-cyclo-7,8-dihydroguanosine 5'-triphosphate = cyclic pyranopterin phosphate + diphosphate [RHEA:49580]
  GTP + AH2 + S-adenosyl-L-methionine = (8S)-3',8-cyclo-7,8-dihydroguanosine 5'-triphosphate + 5'-deoxyadenosine + L-methionine + A + H(+) [RHEA:49576]
